L-arabinose degradation via L-ribulose in Bacillus zhangzhouensis

Class: Carbohydrate degradation. Proteins placed by automatic annotation (unreviewed entries).

Sub-pathway: D-xylulose 5-phosphate from L-arabinose (bacterial route)
Step 1 of 3: L-arabinose isomerase (EC 5.3.1.4). Genes: araA (BA70_12405, A0A081L725)
  beta-L-arabinopyranose = L-ribulose [RHEA:14821]
